Pentose and glucuronate interconversions in Leucobacter massiliensis
Subsystem of 1686285.3 (emmamglass/ProbioticsAndWomensHealth), a genome-scale metabolic model of Leucobacter massiliensis. It holds 13 reactions and 13 genes.
The model file names no subsystems; reactions are grouped by the subsystem or pathway that their identifiers have in BiGG, VMH, KEGG or MetaCyc, so a group may be only a fragment of its pathway.
Gene identifiers with a prefix, such as lpl:lp_3556, appear to be sequence matches in KEGG and can belong to other species.

reaction | equation | compartment | EC | gene rule | PMID
rxn15219_c: ATP:D-ribulose 5-phosphotransferase | alpha-D-Ribulose + ATP <-> ADP + H+ + D-Ribulose5-phosphate | cytosol | 2.7.1.16 | lpl:lp_3556 | -
rxn01113_c: D-Ribitol-5-phosphate:NADP+ 2-oxidoreductase | NADP + Ribitol 5-phosphate <-> NADPH + H+ + D-Ribulose5-phosphate | cytosol | 1.1.1.137, 1.1.1.405 | moo:BWL13_02200 | -
rxn38835_c: D-xylose aldose-ketose-isomerase | alpha-D-Xylose <-> D-Lyxulose | cytosol | 5.3.1.5 | mvd:AWU67_11865 | -
rxn32122_c: Xylulokinase | ATP + D-Lyxulose <-> ADP + H+ + D-Xylulose5-phosphate | cytosol | 2.7.1.17 | mwa:E4K62_00205 or hum:DVJ78_00100 | -
rxn04082_c: L-ribulose-5-phosphate 4-epimerase | L-ribulose-5-phosphate <-> D-Xylulose5-phosphate | cytosol | 5.1.3.4 | mts:MTES_2215 | -
rxn00196_c: 2,5-dioxopentanoate:NADP+ 5-oxidoreductase | 2,5-Dioxopentanoate + H2O + NADP <-> NADPH + 2-Oxoglutarate + 2 H+ | cytosol | 1.2.1.26, 1.2.1.3 | ltr:EVS81_11830 or rhod:AOT96_30700 or bme:BMEII0141 | -
rxn38117_c: GALU | UTP + Glucose-1-phosphate <-> PPi + UDP-glucose | cytosol | 2.7.7.9 | leu:Leucomu_11300 | -
rxn15188_c: D-xylose:NADP+ 1-oxidoreductase | beta-D-Xylose + NADP <-> D-Xylonolactone + NADPH + H+ | cytosol | 1.1.1.179 | pms:KNP414_02990 | -
rxn15186_c: D-xylose:NAD+ 1-oxidoreductase | NAD + beta-D-Xylose <-> NADH + H+ + D-Xylonolactone | cytosol | 1.1.1.121 | pms:KNP414_02990 | -
rxn02089_c: CTP:D-ribitol-5-phosphate cytidylyltransferase | Ribitol 5-phosphate + CTP <-> CDP-ribitol + PPi | cytosol | 2.7.7.40 | moo:BWL13_02200 | -
rxn01124_c: 2-Dehydro-3-deoxy-D-gluconate:NAD+ 5-oxidoreductase | NAD + 2-keto-3-deoxygluconate <-> 2,5-Diketo-3-deoxy-D-gluconate + NADH + H+ | cytosol | 1.1.1.125, 1.1.1.127 | dti:Desti_1996 | -
rxn15245_c: L-Arabinose aldose-ketose-isomerase | alpha-L-Arabinose <-> L-Ribulose | cytosol | 5.3.1.4 | mwa:E4K62_15295 | -
rxn01763_c: ATP:L-ribulose 5-phosphotransferase | L-Ribulose + ATP <-> L-ribulose-5-phosphate + ADP + H+ | cytosol | 2.7.1.16 | lpl:lp_3556 | -